Organism: Isoalcanivorax pacificus W11-5. Proteins placed by automatic annotation (unreviewed entries).

Sub-pathway: ADP-L-glycero-beta-D-manno-heptose from D-glycero-beta-D-manno-heptose 7-phosphate
Step 3 of 4: D-glycero-beta-D-manno-heptose 1-phosphate adenylyltransferase (EC 2.7.7.70); D-glycero-beta-D-manno-heptose-7-phosphate kinase (EC 2.7.1.167). Genes: hldE (S7S_02315, A0A0B4XJL6)
  D-glycero-beta-D-manno-heptose 1-phosphate + ATP + H(+) = ADP-D-glycero-beta-D-manno-heptose + diphosphate [RHEA:27465]
  D-glycero-beta-D-manno-heptose 7-phosphate + ATP = D-glycero-beta-D-manno-heptose 1,7-bisphosphate + ADP + H(+) [RHEA:27473]

Pathway: ADP-L-glycero-beta-D-manno-heptose biosynthesis (nucleotide-sugar biosynthesis) in Isoalcanivorax pacificus W11-5.
